Multi-process regulation > phosphatidylinositol and inositol phosphate system > biosynthesis > phosphatidylinositol kinase activities
Arabidopsis thaliana, MapMan bin assignment (PLAZA 5.0)

Identifier: 27.5.1.4
Parent bin: Multi-process regulation > phosphatidylinositol and inositol phosphate system > biosynthesis
Child terms with annotated genes: Multi-process regulation > phosphatidylinositol and inositol phosphate system > biosynthesis > phosphatidylinositol kinase activities > phosphatidylinositol 3-kinase (VPS34) (1); Multi-process regulation > phosphatidylinositol and inositol phosphate system > biosynthesis > phosphatidylinositol kinase activities > phosphatidylinositol 4-kinase activities (11); Multi-process regulation > phosphatidylinositol and inositol phosphate system > biosynthesis > phosphatidylinositol kinase activities > phosphatidylinositol 4-phosphate 5-kinase (PIP5K) (11); Multi-process regulation > phosphatidylinositol and inositol phosphate system > biosynthesis > phosphatidylinositol kinase activities > phosphatidylinositol 3-phosphate 5-kinase (FAB1) (4); Multi-process regulation > phosphatidylinositol and inositol phosphate system > biosynthesis > phosphatidylinositol kinase activities > phosphatidylinositol 3,5-bisphosphate biosynthesis scaffold protein (VAC14) (1)

Multi-process regulation > phosphatidylinositol and inositol phosphate system > biosynthesis > phosphatidylinositol kinase activities > phosphatidylinositol 3-kinase (VPS34) (1):
- VPS34 (vacuolar protein sorting 34)

Multi-process regulation > phosphatidylinositol and inositol phosphate system > biosynthesis > phosphatidylinositol kinase activities > phosphatidylinositol 4-kinase activities (11):
AT1G13640, AT1G26270, AT1G51040, AT3G56600, AT5G24240, ATPI4K ALPHA, PI-4KBETA1, PI-4KBETA2, PI4K GAMMA 1, PI4K GAMMA 4, PI4K GAMMA 7

Multi-process regulation > phosphatidylinositol and inositol phosphate system > biosynthesis > phosphatidylinositol kinase activities > phosphatidylinositol 4-phosphate 5-kinase (PIP5K) (11):
AT1G10900 AT1G60890 PIP5K1 PIP5K2 PIP5K3 PIP5K4 PIP5K5 PIP5K6 PIP5K9 PIPK10 PIPK11

Multi-process regulation > phosphatidylinositol and inositol phosphate system > biosynthesis > phosphatidylinositol kinase activities > phosphatidylinositol 3-phosphate 5-kinase (FAB1) (4):
FAB1A, FAB1B, FAB1C, FAB1D

Multi-process regulation > phosphatidylinositol and inositol phosphate system > biosynthesis > phosphatidylinositol kinase activities > phosphatidylinositol 3,5-bisphosphate biosynthesis scaffold protein (VAC14) (1):
AT2G01690
